# Alanine, aspartate and glutamate metabolism - Phanerochaete carnosa
KEGG pathway pco00250
Organism: Phanerochaete carnosa (Eukaryotes > Fungi > Basidiomycetes > Agaricomycetes)
Derived from the reference map by orthology, which does not show that the pathway is active here.
Class: Metabolism > Amino acid metabolism

## GABA (gamma-Aminobutyrate) shunt (module M00027, complete in this genome)
(1) L-Glutamate => 4-Aminobutanoate. L-Glutamate <=> 4-Aminobutanoate + CO2 (R00261, EC 4.1.1.15). Catalysed by glutamate decarboxylase: PHACADRAFT_121497.
(2) 4-Aminobutanoate <=> Succinate semialdehyde. 4-Aminobutanoate + 2-Oxoglutarate <=> Succinate semialdehyde + L-Glutamate (R01648, EC 2.6.1.19). Catalysed by 4-aminobutyrate aminotransferase: PHACADRAFT_258470.
(3) Succinate semialdehyde => Succinate. Succinate semialdehyde + NAD+ + H2O <=> Succinate + NADH + H+ (R00713, EC 1.2.1.16). Catalysed by succinate-semialdehyde dehydrogenase / glutarate-semialdehyde dehydrogenase: PHACADRAFT_250643. Alternatively: Succinate semialdehyde + NADP+ + H2O <=> Succinate + NADPH + H+ (R00714, EC 1.2.1.16, 1.2.1.79). Catalysed by succinate-semialdehyde dehydrogenase / glutarate-semialdehyde dehydrogenase: PHACADRAFT_250643.

## Further reactions
- L-Glutamate <=> Ammonia + 2-Oxoglutarate. L-Glutamate + NAD+ + H2O <=> 2-Oxoglutarate + Ammonia + NADH + H+ (R00243, EC 1.4.1.2). Catalysed by glutamate dehydrogenase: PHACADRAFT_265387.
- L-Glutamine + 2-Oxoglutarate => L-Glutamate. 2 L-Glutamate + NAD+ <=> L-Glutamine + 2-Oxoglutarate + NADH + H+ (R00093, EC 1.4.1.14). Catalysed by glutamate synthase (NADH): PHACADRAFT_127541.
- L-Glutamate <=> Ammonia + 2-Oxoglutarate. L-Glutamate + NADP+ + H2O <=> 2-Oxoglutarate + Ammonia + NADPH + H+ (R00248, EC 1.4.1.4). Catalysed by glutamate dehydrogenase (NADP+): PHACADRAFT_128418.
- L-Glutamate => L-Glutamine. ATP + L-Glutamate + Ammonia <=> ADP + Orthophosphate + L-Glutamine (R00253, EC 6.3.1.2). Catalysed by glutamine synthetase: PHACADRAFT_143255, PHACADRAFT_249534.
- L-Glutamine => Ammonia + L-Glutamate. L-Glutamine + H2O <=> L-Glutamate + Ammonia (R00256, EC 6.3.5.5). Catalysed by carbamoyl-phosphate synthase large subunit: PHACADRAFT_125136; carbamoyl-phosphate synthase small subunit: PHACADRAFT_258525; carbamoyl-phosphate synthase / aspartate carbamoyltransferase: PHACADRAFT_103993.
- L-Glutamine => Carbamoyl phosphate. 2 ATP + L-Glutamine + HCO3- + H2O <=> 2 ADP + Orthophosphate + L-Glutamate + Carbamoyl phosphate (R00575, EC 6.3.5.5). Catalysed by carbamoyl-phosphate synthase large subunit: PHACADRAFT_125136; carbamoyl-phosphate synthase small subunit: PHACADRAFT_258525; carbamoyl-phosphate synthase / aspartate carbamoyltransferase: PHACADRAFT_103993.
- L-Glutamine => D-Glucosamine 6-phosphate. L-Glutamine + D-Fructose 6-phosphate <=> L-Glutamate + D-Glucosamine 6-phosphate (R00768, EC 2.6.1.16). Catalysed by glutamine---fructose-6-phosphate transaminase (isomerizing): PHACADRAFT_251999, PHACADRAFT_182589.
- L-Glutamine => 5-Phosphoribosylamine. 5-Phosphoribosylamine + Diphosphate + L-Glutamate <=> L-Glutamine + 5-Phospho-alpha-D-ribose 1-diphosphate + H2O (R01072, EC 2.4.2.14). Catalysed by amidophosphoribosyltransferase: PHACADRAFT_255373.
- (S)-1-Pyrroline-5-carboxylate <=> L-Glutamate. (S)-1-Pyrroline-5-carboxylate + NAD+ + 2 H2O <=> L-Glutamate + NADH + H+ (R00707, EC 1.2.1.88). Catalysed by 1-pyrroline-5-carboxylate dehydrogenase: PHACADRAFT_250853.
- (S)-1-Pyrroline-5-carboxylate <=> L-Glutamate. (S)-1-Pyrroline-5-carboxylate + NADP+ + 2 H2O <=> L-Glutamate + NADPH + H+ (R00708, EC 1.2.1.88). Catalysed by 1-pyrroline-5-carboxylate dehydrogenase: PHACADRAFT_250853.
- L-Alanine <=> Pyruvate. L-Alanine + 2-Oxoglutarate <=> Pyruvate + L-Glutamate (R00258, EC 2.6.1.2). Catalysed by alanine transaminase: PHACADRAFT_254051.
- L-Aspartate <=> Oxaloacetate. L-Aspartate + 2-Oxoglutarate <=> Oxaloacetate + L-Glutamate (R00355, EC 2.6.1.1). Catalysed by aspartate aminotransferase, cytoplasmic: PHACADRAFT_256136; aspartate aminotransferase, mitochondrial: PHACADRAFT_134034.
- L-Asparagine => L-Aspartate. L-Asparagine + H2O <=> L-Aspartate + Ammonia (R00485, EC 3.5.1.1). Catalysed by L-asparaginase / beta-aspartyl-peptidase: PHACADRAFT_257628.
- L-Aspartate <=> L-Asparagine. ATP + L-Aspartate + L-Glutamine + H2O <=> AMP + Diphosphate + L-Asparagine + L-Glutamate (R00578, EC 6.3.5.4). Catalysed by asparagine synthase (glutamine-hydrolysing): PHACADRAFT_144014.
- L-Aspartate => N6-(1,2-Dicarboxyethyl)-AMP. GTP + IMP + L-Aspartate <=> GDP + Orthophosphate + N6-(1,2-Dicarboxyethyl)-AMP (R01135, EC 6.3.4.4). Catalysed by adenylosuccinate synthase: PHACADRAFT_255169.
- N6-(1,2-Dicarboxyethyl)-AMP => Fumarate. N6-(1,2-Dicarboxyethyl)-AMP <=> Fumarate + AMP (R01083, EC 4.3.2.2). Catalysed by adenylosuccinate lyase: PHACADRAFT_261370, PHACADRAFT_149151.
- L-Aspartate => N-Carbamoyl-L-aspartate. Carbamoyl phosphate + L-Aspartate <=> Orthophosphate + N-Carbamoyl-L-aspartate (R01397, EC 2.1.3.2). Catalysed by carbamoyl-phosphate synthase / aspartate carbamoyltransferase: PHACADRAFT_103993.
- L-Aspartate => N-(L-Arginino)succinate. ATP + L-Citrulline + L-Aspartate <=> AMP + Diphosphate + N-(L-Arginino)succinate (R01954, EC 6.3.4.5). Catalysed by argininosuccinate synthase: PHACADRAFT_263875.
- N-(L-Arginino)succinate => Fumarate. N-(L-Arginino)succinate <=> Fumarate + L-Arginine (R01086, EC 4.3.2.1). Catalysed by argininosuccinate lyase: PHACADRAFT_256131.

## Modules complete in this genome
- GABA (gamma-Aminobutyrate) shunt (M00027)
